Organism: Pseudoalteromonas luteoviolacea DSM 6061. Proteins placed by automatic annotation (unreviewed entries).

Sub-pathway: acetoacetate and fumarate from L-phenylalanine
Step 1 of 6: phenylalanine 4-monooxygenase (EC 1.14.16.1). Genes: phhA (N475_01550, A0A166WIH1)
  (6R)-L-erythro-5,6,7,8-tetrahydrobiopterin + L-phenylalanine + O2 = (4aS,6R)-4a-hydroxy-L-erythro-5,6,7,8-tetrahydrobiopterin + L-tyrosine [RHEA:20273]
Step 4 of 6: homogentisate 1,2-dioxygenase (EC 1.13.11.5). Genes: hmgA (N475_14800, A0A166WZL8)
  homogentisate + O2 = 4-maleylacetoacetate + H(+) [RHEA:15449]

Not placed at a step:
Other members. Genes: N475_09650 (A0A166YFQ3)

Pathway: L-phenylalanine degradation (amino-acid degradation) in Pseudoalteromonas luteoviolacea DSM 6061.
